# RNA biosynthesis > RNA polymerase II-dependent transcription > transcription co-activation > SAGA complex > DUB histone deubiquitinating module > component UBP22

Organism: Gossypium hirsutum
Source: MapMan bin assignment (PLAZA 5.0)

Genes assigned to this bin (8):
- Gohir.A08G089200
- Gohir.D08G100400
- Gohir.D13G187400
- Gohir.D13G207100
- Gohir.D07G037100
- Gohir.A13G201400
- Gohir.A07G033500
- Gohir.A13G179300

Identifier: 15.3.4.3.2.2
Parent bin: RNA biosynthesis > RNA polymerase II-dependent transcription > transcription co-activation > SAGA complex > DUB histone deubiquitinating module
